L-proline biosynthesis in Coniosporium apollinis CBS 100218

Class: Amino-acid biosynthesis. Proteins placed by automatic annotation (unreviewed entries).

Sub-pathway: L-glutamate 5-semialdehyde from L-glutamate
Step 2 of 2: glutamate-5-semialdehyde dehydrogenase (EC 1.2.1.41). Genes: W97_04693 (R7YU82)
  L-glutamate 5-semialdehyde + phosphate + NADP(+) = L-glutamyl 5-phosphate + NADPH + H(+) [RHEA:19541]

Sub-pathway: L-glutamate 5-semialdehyde from L-ornithine
Step 1 of 1: ornithine aminotransferase (EC 2.6.1.13). Genes: W97_04191 (R7YTD8)
  a 2-oxocarboxylate + L-ornithine = L-glutamate 5-semialdehyde + an L-alpha-amino acid [RHEA:13877]

Sub-pathway: L-proline from L-glutamate 5-semialdehyde
Step 1 of 1: pyrroline-5-carboxylate reductase (EC 1.5.1.2). Genes: W97_03607 (R7YRS9)
  L-proline + NADP(+) = (S)-1-pyrroline-5-carboxylate + NADPH + 2 H(+) [RHEA:14109]
